A KEGG organism pathway
Organism: Ceratina calcarata (carpenter bee) (Eukaryotes > Animals > Insects > Hymenoptera)
Derived from the reference map by orthology, which does not show that the pathway is active here.

Reaction sequence 1:
1) 1-Phosphatidyl-D-myo-inositol => 1-Phosphatidyl-1D-myo-inositol 4-phosphate. ATP + 1-Phosphatidyl-D-myo-inositol <=> ADP + 1-Phosphatidyl-1D-myo-inositol 4-phosphate (R03361, EC 2.7.1.67). Catalysed by phosphatidylinositol 4-kinase A: Pi4KIIIalpha (108622792); phosphatidylinositol 4-kinase type 2: Pi4KIIalpha (108630674); phosphatidylinositol 4-kinase B: fwd (108629975).
2) 1-Phosphatidyl-1D-myo-inositol 4-phosphate => 1-Phosphatidyl-D-myo-inositol 4,5-bisphosphate. ATP + 1-Phosphatidyl-1D-myo-inositol 4-phosphate <=> ADP + 1-Phosphatidyl-D-myo-inositol 4,5-bisphosphate (R03469, EC 2.7.1.68). Catalysed by 1-phosphatidylinositol-4-phosphate 5-kinase: PIP5K59B (108631400).
3) 1-Phosphatidyl-D-myo-inositol 4,5-bisphosphate => D-myo-Inositol 1,4,5-trisphosphate. 1-Phosphatidyl-D-myo-inositol 4,5-bisphosphate + H2O <=> D-myo-Inositol 1,4,5-trisphosphate + 1,2-Diacyl-sn-glycerol (R03435, EC 3.1.4.11). Catalysed by phosphatidylinositol phospholipase C, gamma-1: sl (108629199); phosphatidylinositol phospholipase C, beta: Plc21C (108623750), 108625895, 108632694; phosphatidylinositol phospholipase C, epsilon: 108633016.
4) D-myo-Inositol 1,4,5-trisphosphate => 1D-myo-Inositol 1,3,4,5-tetrakisphosphate. ATP + D-myo-Inositol 1,4,5-trisphosphate <=> ADP + 1D-myo-Inositol 1,3,4,5-tetrakisphosphate (R03433, EC 2.7.1.127). Catalysed by 1D-myo-inositol-triphosphate 3-kinase: IP3K2 (108624297), IP3K1 (108632213).

Reaction sequence 2:
1) 1D-myo-Inositol 1,3,4,5-tetrakisphosphate => 1D-myo-Inositol 1,3,4-trisphosphate. 1D-myo-Inositol 1,3,4,5-tetrakisphosphate + H2O <=> 1D-myo-Inositol 1,3,4-trisphosphate + Orthophosphate (R03430, EC 3.1.3.56). Catalysed by inositol polyphosphate 5-phosphatase INPP5A: 5PtaseI (108632468); inositol polyphosphate 5-phosphatase INPP5J/K: 108632209.
2) 1D-myo-Inositol 1,3,4-trisphosphate => D-myo-Inositol 3,4-bisphosphate. 1D-myo-Inositol 1,3,4-trisphosphate + H2O <=> D-myo-Inositol 3,4-bisphosphate + Orthophosphate (R03427, EC 3.1.3.57). Catalysed by inositol polyphosphate 1-phosphatase: Ipp (108627285).
3) D-myo-Inositol 3,4-bisphosphate => 1D-myo-Inositol 3-phosphate. D-myo-Inositol 3,4-bisphosphate + H2O <=> 1D-myo-Inositol 3-phosphate + Orthophosphate (R04372, EC 3.1.3.66). Catalysed by inositol polyphosphate-4-phosphatase: 108627548.
4) 1D-myo-Inositol 3-phosphate => myo-Inositol. 1D-myo-Inositol 3-phosphate + H2O <=> myo-Inositol + Orthophosphate (R01187, EC 3.1.3.25). Catalysed by myo-inositol-1(or 4)-monophosphatase: 108621943, 108627956, 108632419, 108632425.

Reaction sequence 3:
1) 1D-myo-Inositol 1,3,4-trisphosphate => 1D-myo-Inositol 1,3,4,6-tetrakisphosphate. ATP + 1D-myo-Inositol 1,3,4-trisphosphate <=> ADP + 1D-myo-Inositol 1,3,4,6-tetrakisphosphate (R03429, EC 2.7.1.159). Catalysed by inositol-1,3,4-trisphosphate 5/6-kinase / inositol-tetrakisphosphate 1-kinase: 108625595.
2) 1D-myo-Inositol 1,3,4,6-tetrakisphosphate => 1D-myo-Inositol 1,3,4,5,6-pentakisphosphate. ATP + 1D-myo-Inositol 1,3,4,6-tetrakisphosphate <=> ADP + 1D-myo-Inositol 1,3,4,5,6-pentakisphosphate (R03478, EC 2.7.1.140). Catalysed by inositol-polyphosphate multikinase: Ipk2 (108626431).
3) 1D-myo-Inositol 1,3,4,5,6-pentakisphosphate => Phytic acid. Phytic acid + ADP <=> 1D-myo-Inositol 1,3,4,5,6-pentakisphosphate + ATP (R05202, EC 2.7.1.158). Catalysed by inositol-pentakisphosphate 2-kinase: Ipk1 (108632337).

Further reactions:
- 1-Phosphatidyl-D-myo-inositol => Inositol 1-phosphate. 1-Phosphatidyl-D-myo-inositol + H2O <=> Inositol 1-phosphate + 1,2-Diacyl-sn-glycerol (R03332, EC 3.1.4.11). Catalysed by phosphatidylinositol phospholipase C, gamma-1: sl; phosphatidylinositol phospholipase C, beta: Plc21C, 108625895, 108632694; phosphatidylinositol phospholipase C, epsilon: 108633016.
- Inositol 1-phosphate => myo-Inositol. Inositol 1-phosphate + H2O <=> myo-Inositol + Orthophosphate (R01185, EC 3.1.3.25). Catalysed by myo-inositol-1(or 4)-monophosphatase: 108621943, 108627956, 108632419, 108632425.
- myo-Inositol <=> 2,4,6/3,5-Pentahydroxycyclohexanone. myo-Inositol + NAD+ <=> 2,4,6/3,5-Pentahydroxycyclohexanone + NADH + H+ (R01183, EC 1.1.1.18). Catalysed by myo-inositol 2-dehydrogenase / D-chiro-inositol 1-dehydrogenase: 108623353.
- 3-Oxopropanoate => Acetyl-CoA. 3-Oxopropanoate + CoA + NAD+ <=> Acetyl-CoA + CO2 + NADH + H+ (R00705, EC 1.2.1.18, 1.2.1.27). Catalysed by malonate-semialdehyde dehydrogenase (acetylating) / methylmalonate-semialdehyde dehydrogenase: 113464216.
- 3-Oxopropanoate => Acetyl-CoA. 3-Oxopropanoate + CoA + NADP+ <=> Acetyl-CoA + CO2 + NADPH + H+ (R00706, EC 1.2.1.18). Catalysed by malonate-semialdehyde dehydrogenase (acetylating) / methylmalonate-semialdehyde dehydrogenase: 113464216.
- Glycerone phosphate => D-Glyceraldehyde 3-phosphate. D-Glyceraldehyde 3-phosphate <=> Glycerone phosphate (R01015, EC 5.3.1.1). Catalysed by triosephosphate isomerase (TIM): Tpi (108631334).
- myo-Inositol => D-Glucuronate. myo-Inositol + Oxygen <=> D-Glucuronate + H2O (R01184, EC 1.13.99.1). Catalysed by inositol oxygenase: Miox (108623870).
- myo-Inositol => 1-Phosphatidyl-D-myo-inositol. CDP-diacylglycerol + myo-Inositol <=> CMP + 1-Phosphatidyl-D-myo-inositol (R01802, EC 2.7.8.11). Catalysed by CDP-diacylglycerol--inositol 3-phosphatidyltransferase: Pis (108631482).
- 1-Phosphatidyl-D-myo-inositol => 1-Phosphatidyl-1D-myo-inositol 3-phosphate. ATP + 1-Phosphatidyl-D-myo-inositol <=> ADP + 1-Phosphatidyl-1D-myo-inositol 3-phosphate (R03362, EC 2.7.1.137, 2.7.1.154). Catalysed by phosphatidylinositol 3-kinase: Pi3K59F (108632581); phosphatidylinositol-4-phosphate 3-kinase: Pi3K68D (108629757).
- 1-Phosphatidyl-1D-myo-inositol 3-phosphate => 1-Phosphatidyl-D-myo-inositol. 1-Phosphatidyl-1D-myo-inositol 3-phosphate + H2O <=> 1-Phosphatidyl-D-myo-inositol + Orthophosphate (R03363, EC 3.1.3.67). Catalysed by phosphatidylinositol-3,4,5-trisphosphate 3-phosphatase and dual-specificity protein phosphatase PTEN: Pten (108628117).
- Phosphatidylinositol-3,4,5-trisphosphate => 1-Phosphatidyl-D-myo-inositol 4,5-bisphosphate. Phosphatidylinositol-3,4,5-trisphosphate + H2O <=> 1-Phosphatidyl-D-myo-inositol 4,5-bisphosphate + Orthophosphate (R04513, EC 3.1.3.67). Catalysed by phosphatidylinositol-3,4,5-trisphosphate 3-phosphatase and dual-specificity protein phosphatase PTEN: Pten.
- 1-Phosphatidyl-D-myo-inositol 4,5-bisphosphate => 1-Phosphatidyl-1D-myo-inositol 4-phosphate. 1-Phosphatidyl-D-myo-inositol 4,5-bisphosphate + H2O <=> 1-Phosphatidyl-1D-myo-inositol 4-phosphate + Orthophosphate (R04404, EC 3.1.3.36). Catalysed by inositol polyphosphate 5-phosphatase INPP5B/F: 108629925; inositol polyphosphate 5-phosphatase INPP5E: INPP5E (108625526); synaptojanin: Synj (108625131).
- 1-Phosphatidyl-1D-myo-inositol 4-phosphate => 1-Phosphatidyl-1D-myo-inositol 3,4-bisphosphate. ATP + 1-Phosphatidyl-1D-myo-inositol 4-phosphate <=> ADP + 1-Phosphatidyl-1D-myo-inositol 3,4-bisphosphate (R05795, EC 2.7.1.154). Catalysed by phosphatidylinositol-4-phosphate 3-kinase: Pi3K68D.
- 1-Phosphatidyl-1D-myo-inositol 3,4-bisphosphate => 1-Phosphatidyl-1D-myo-inositol 3-phosphate. 1-Phosphatidyl-1D-myo-inositol 3,4-bisphosphate + H2O <=> 1-Phosphatidyl-1D-myo-inositol 3-phosphate + Orthophosphate (R07299, EC 3.1.3.66). Catalysed by inositol polyphosphate-4-phosphatase: 108627548.
- 1-Phosphatidyl-1D-myo-inositol 3-phosphate => 1-Phosphatidyl-1D-myo-inositol 3,5-bisphosphate. ATP + 1-Phosphatidyl-1D-myo-inositol 3-phosphate <=> ADP + 1-Phosphatidyl-1D-myo-inositol 3,5-bisphosphate (R05802, EC 2.7.1.150). Catalysed by 1-phosphatidylinositol-3-phosphate 5-kinase: fab1 (108623430).
- 1-Phosphatidyl-1D-myo-inositol 3,5-bisphosphate => 1-Phosphatidyl-1D-myo-inositol 5-phosphate. 1-Phosphatidyl-1D-myo-inositol 3,5-bisphosphate + H2O <=> 1-Phosphatidyl-1D-myo-inositol 5-phosphate + Orthophosphate (R10928, EC 3.1.3.95). Catalysed by myotubularin-related protein 1/2: mtm (108625431); myotubularin-related protein 3/4: 108630205; myotubularin-related protein 6/7/8: Mtmr6 (108626956); myotubularin-related protein 14: EDTP (108631138), 108631149.
- 1-Phosphatidyl-1D-myo-inositol 5-phosphate => 1-Phosphatidyl-D-myo-inositol 4,5-bisphosphate. ATP + 1-Phosphatidyl-1D-myo-inositol 5-phosphate <=> ADP + 1-Phosphatidyl-D-myo-inositol 4,5-bisphosphate (R05803, EC 2.7.1.149). Catalysed by 1-phosphatidylinositol-5-phosphate 4-kinase: PIP4K (108627729).
- 1-Phosphatidyl-D-myo-inositol 4,5-bisphosphate => Phosphatidylinositol-3,4,5-trisphosphate. ATP + 1-Phosphatidyl-D-myo-inositol 4,5-bisphosphate <=> ADP + Phosphatidylinositol-3,4,5-trisphosphate (R04545, EC 2.7.1.153). Catalysed by phosphatidylinositol-4,5-bisphosphate 3-kinase catalytic subunit alpha/beta/delta: Pi3K92E (108624026).
- Phosphatidylinositol-3,4,5-trisphosphate => 1-Phosphatidyl-1D-myo-inositol 3,4-bisphosphate. Phosphatidylinositol-3,4,5-trisphosphate + H2O <=> 1-Phosphatidyl-1D-myo-inositol 3,4-bisphosphate + Orthophosphate (R09827, EC 3.1.3.36). Catalysed by inositol polyphosphate 5-phosphatase INPP5B/F: 108629925; inositol polyphosphate 5-phosphatase INPP5E: INPP5E; synaptojanin: Synj.
- 1-Phosphatidyl-1D-myo-inositol 3,5-bisphosphate => 1-Phosphatidyl-1D-myo-inositol 3-phosphate. 1-Phosphatidyl-1D-myo-inositol 3,5-bisphosphate + H2O <=> 1-Phosphatidyl-1D-myo-inositol 3-phosphate + Orthophosphate (R12124, EC 3.1.3.-). Catalysed by phosphatidylinositol 3,5-bisphosphate 5-phosphatase: FIG4 (108624176).
- 1-Phosphatidyl-1D-myo-inositol 4-phosphate => 1-Phosphatidyl-D-myo-inositol. 1-Phosphatidyl-1D-myo-inositol 4-phosphate + H2O <=> 1-Phosphatidyl-D-myo-inositol + Orthophosphate (R11680, EC 3.1.3.-). Catalysed by phosphatidylinositol 4-phosphatase: sp3 (108623843).
- D-myo-Inositol 1,4,5-trisphosphate => 1D-myo-Inositol 1,4-bisphosphate. D-myo-Inositol 1,4,5-trisphosphate + H2O <=> 1D-myo-Inositol 1,4-bisphosphate + Orthophosphate (R03394, EC 3.1.3.56). Catalysed by inositol polyphosphate 5-phosphatase INPP5A: 5PtaseI; inositol polyphosphate 5-phosphatase INPP5J/K: 108632209.
- 1D-myo-Inositol 1,4-bisphosphate => myo-Inositol 4-phosphate. 1D-myo-Inositol 1,4-bisphosphate + H2O <=> myo-Inositol 4-phosphate + Orthophosphate (R03393, EC 3.1.3.57). Catalysed by inositol polyphosphate 1-phosphatase: Ipp.
- myo-Inositol 4-phosphate => myo-Inositol. myo-Inositol 4-phosphate + H2O <=> myo-Inositol + Orthophosphate (R01186, EC 3.1.3.25). Catalysed by myo-inositol-1(or 4)-monophosphatase: 108621943, 108627956, 108632419, 108632425.
- D-myo-Inositol 1,4,5-trisphosphate => 1D-myo-Inositol 1,4,5,6-tetrakisphosphate. ATP + D-myo-Inositol 1,4,5-trisphosphate <=> ADP + 1D-myo-Inositol 1,4,5,6-tetrakisphosphate (R05800, EC 2.7.1.151). Catalysed by inositol-polyphosphate multikinase: Ipk2.
- 1D-myo-Inositol 1,4,5,6-tetrakisphosphate => 1D-myo-Inositol 1,3,4,5,6-pentakisphosphate. ATP + 1D-myo-Inositol 1,4,5,6-tetrakisphosphate <=> ADP + 1D-myo-Inositol 1,3,4,5,6-pentakisphosphate (R05801, EC 2.7.1.151). Catalysed by inositol-polyphosphate multikinase: Ipk2.
- 1D-myo-Inositol 1,3,4,5-tetrakisphosphate => D-myo-Inositol 1,4,5-trisphosphate. 1D-myo-Inositol 1,3,4,5-tetrakisphosphate + H2O <=> D-myo-Inositol 1,4,5-trisphosphate + Orthophosphate (R03434, EC 3.1.3.62). Catalysed by multiple inositol-polyphosphate phosphatase / 2,3-bisphosphoglycerate 3-phosphatase: 108626162, 108626164, 108626353.
- 1D-myo-Inositol 1,3,4-trisphosphate => 1D-myo-Inositol 1,3,4,5-tetrakisphosphate. ATP + 1D-myo-Inositol 1,3,4-trisphosphate <=> ADP + 1D-myo-Inositol 1,3,4,5-tetrakisphosphate (R03428, EC 2.7.1.159). Catalysed by inositol-1,3,4-trisphosphate 5/6-kinase / inositol-tetrakisphosphate 1-kinase: 108625595.
- Phytic acid => 1-Diphosinositol pentakisphosphate. ATP + Phytic acid <=> ADP + 1-Diphosinositol pentakisphosphate (R05799, EC 2.7.4.24). Catalysed by inositol-hexakisphosphate/diphosphoinositol-pentakisphosphate 1-kinase: l(1)G0196 (108629744).
- 1-Diphosinositol pentakisphosphate => 1D-myo-Inositol 1,5-bis(diphosphate) 2,3,4,6-tetrakisphosphate. ATP + 1-Diphosinositol pentakisphosphate <=> ADP + 1D-myo-Inositol 1,5-bis(diphosphate) 2,3,4,6-tetrakisphosphate (R10548, EC 2.7.4.21). Catalysed by inositol-hexakisphosphate 5-kinase: 113463805, 113463881.
- Phytic acid => 5-PP-InsP5. ATP + Phytic acid <=> ADP + 5-PP-InsP5 (R09087, EC 2.7.4.21). Catalysed by inositol-hexakisphosphate 5-kinase: 113463805, 113463881.
- 5-PP-InsP5 => 1D-myo-Inositol 1,5-bis(diphosphate) 2,3,4,6-tetrakisphosphate. ATP + 5-PP-InsP5 <=> ADP + 1D-myo-Inositol 1,5-bis(diphosphate) 2,3,4,6-tetrakisphosphate (R08964, EC 2.7.4.24). Catalysed by inositol-hexakisphosphate/diphosphoinositol-pentakisphosphate 1-kinase: l(1)G0196.
- 1D-myo-Inositol 3,4,5,6-tetrakisphosphate <=> 1D-myo-Inositol 1,3,4,5,6-pentakisphosphate. ATP + 1D-myo-Inositol 3,4,5,6-tetrakisphosphate <=> ADP + 1D-myo-Inositol 1,3,4,5,6-pentakisphosphate (R03479, EC 2.7.1.134). Catalysed by inositol-1,3,4-trisphosphate 5/6-kinase / inositol-tetrakisphosphate 1-kinase: 108625595.
- D-Glucose 6-phosphate <=> 1D-myo-Inositol 3-phosphate (R07324, EC 5.5.1.4). Catalysed by myo-inositol-1-phosphate synthase: Inos (108628347).
- 1D-chiro-Inositol <=> 1-Keto-D-chiro-inositol. 1D-chiro-Inositol + NAD+ <=> 1-Keto-D-chiro-inositol + NADH + H+ (R09951, EC 1.1.1.369). Catalysed by myo-inositol 2-dehydrogenase / D-chiro-inositol 1-dehydrogenase: 108623353.

The pathway described above: Inositol phosphate metabolism - Ceratina calcarata (carpenter bee)
KEGG pathway ccal00562
Class: Metabolism > Carbohydrate metabolism

Modules complete in this genome:
- Inositol phosphate metabolism, PI=> PIP2 => Ins(1,4,5)P3 => Ins(1,3,4,5)P4 (M00130)
- Inositol phosphate metabolism, Ins(1,3,4,5)P4 => Ins(1,3,4)P3 => myo-inositol (M00131)
- Inositol phosphate metabolism, Ins(1,3,4)P3 => phytate (M00132)
